Tetrahydrofolate interconversion in Conchiformibius steedae

Class: One-carbon metabolism. Proteins placed by automatic annotation (unreviewed entries).

Member: glycine hydroxymethyltransferase (EC 2.1.2.1). Genes: glyA (EII21_11110, A0A3P2A4U7)
  (6R)-5,10-methylene-5,6,7,8-tetrahydrofolate + glycine + H2O = (6S)-5,6,7,8-tetrahydrofolate + L-serine [RHEA:15481]
Member: methylenetetrahydrofolate reductase (NADH) (EC 1.5.1.54); methylenetetrahydrofolate reductase [NAD(P)H] (EC 1.5.1.20). Genes: metF (EII21_05280, A0A3P2A5T4)
  (6S)-5-methyl-5,6,7,8-tetrahydrofolate + NAD(+) = (6R)-5,10-methylene-5,6,7,8-tetrahydrofolate + NADH + H(+) [RHEA:19821]
Member: formate--tetrahydrofolate ligase (EC 6.3.4.3). Genes: fhs (EII21_08130, A0A3P2A3Z5)
  (6S)-5,6,7,8-tetrahydrofolate + formate + ATP = (6R)-10-formyltetrahydrofolate + ADP + phosphate [RHEA:20221]
Member: methylenetetrahydrofolate dehydrogenase (NADP(+)) (EC 1.5.1.5); methenyltetrahydrofolate cyclohydrolase (EC 3.5.4.9). Genes: folD (EII21_05095, A0A3P2A4D6)
  (6R)-5,10-methylene-5,6,7,8-tetrahydrofolate + NADP(+) = (6R)-5,10-methenyltetrahydrofolate + NADPH [RHEA:22812]
  (6R)-5,10-methenyltetrahydrofolate + H2O = (6R)-10-formyltetrahydrofolate + H(+) [RHEA:23700]
